# Vibrio cholerae infection - Xanthomonas indica
KEGG pathway xin05110
Organism: Xanthomonas indica (Prokaryotes > Bacteria > other Gammaproteobacteria > Xanthomonas)
The steps and any description are KEGG's general ones. This genome's genes are matched to them by orthology.
Only part of this genome's gene assignments is listed here.
Class: Human Diseases > Infectious disease: bacterial

Cholera toxin (CTX) is one of the main virulence factors of Vibrio cholerae. Once secreted, CTX B-chain (CTXB) binds to ganglioside GM1 on the surface of the host's cells. After binding takes place, the entire CTX complex is carried from plasma membrane (PM) to endoplasmic reticulum (ER). In the ER, the A-chain (CTXA) is recognized by protein disulfide isomerase (PDI), unfolded, and delivered to the membrane where the membrane-associated ER-oxidase, Ero1, oxidizes PDI to release the CTXA into the protein-conducting channel, Sec61. CTXA is then retro-translocated to the cytosol and induces water and electrolyte secretion by increasing cAMP levels via adenylate cyclase (AC) to exert toxicity. Other than CTX, Vibrio cholerae generates several toxins that are perilous to eukaryotic cells. Zonula occludens toxin (ZOT) causes tight junction disruption through protein kinase C-dependent actin polymerization. RTX toxin (RtxA) causes actin depolymerization by covalently cross-linking actin monomers into dimers, trimers, and higher multimers. Vibrio cholerae cytolysin (VCC) is an important pore-forming toxin. The assembly of VCC anion channels in cells cause vacuolization and lysis.

[Genes]
- Q7W82_00070: vibriolysin [K08604; EC 3.4.24.25]
